# Toluene degradation - Acidianus brierleyi
KEGG pathway abri00623
Organism: Acidianus brierleyi (Prokaryotes > Archaea > Thermoproteota > Acidianus)
Genes are placed on KEGG's reference pathway by orthology. The organism may not use every step.
Only part of this genome's gene assignments is listed here.
Class: Metabolism > Xenobiotics biodegradation and metabolism

## Reactions
  3-Chloro-2-methyldienelactone => 3-Chloro-2-methylmaleylacetate. 3-Chloro-2-methyldienelactone + H2O <=> 3-Chloro-2-methylmaleylacetate (R09220, EC 3.1.1.45). Catalysed by carboxymethylenebutenolidase: DFR85_14465.
  2-Chloro-5-methyl-cis-dienelactone => 2-Chloro-5-methylmaleylacetate. 2-Chloro-5-methyl-cis-dienelactone + H2O <=> 2-Chloro-5-methylmaleylacetate (R09222, EC 3.1.1.45). Catalysed by carboxymethylenebutenolidase: DFR85_14465.
